DNA replication in Spiroplasma syrphidicola EA-1

Class: Genetic information processing. Proteins placed by automatic annotation (unreviewed entries).

Member: ribonucleoside-diphosphate reductase (EC 1.17.4.1). Genes: nrdE (SSYRP_v1c04410, R4U606), nrdF (SSYRP_v1c04390, R4UL95)
  a 2'-deoxyribonucleoside 5'-diphosphate + [thioredoxin]-disulfide + H2O = a ribonucleoside 5'-diphosphate + [thioredoxin]-dithiol [RHEA:23252]
